Organism: Aotus nancymaae. Proteins placed by automatic annotation (unreviewed entries).

Member: glutathione gamma-glutamate hydrolase (EC 3.4.19.13); gamma-glutamyltransferase (EC 2.3.2.2). Genes: ENSANAG00000028329.1 (A0A2K5DJN9), ENSANAG00000033181.1 (A0A2K5ECM3)
  glutathione + H2O = L-cysteinylglycine + L-glutamate [RHEA:28807]
  an N-terminal (5-L-glutamyl)-[peptide] + an alpha-amino acid = 5-L-glutamyl amino acid + an N-terminal L-alpha-aminoacyl-[peptide] [RHEA:23904]
  an S-substituted glutathione + H2O = an S-substituted L-cysteinylglycine + L-glutamate [RHEA:59468]
Member: glutathione gamma-glutamate hydrolase (EC 3.4.19.13); gamma-glutamyltransferase (EC 2.3.2.2); leukotriene-C4 hydrolase (EC 3.4.19.14). Genes: ENSANAG00000020990.1 (A0A2K5CB00)
  glutathione + H2O = L-cysteinylglycine + L-glutamate [RHEA:28807]
  an S-substituted glutathione + H2O = an S-substituted L-cysteinylglycine + L-glutamate [RHEA:59468]
  an N-terminal (5-L-glutamyl)-[peptide] + an alpha-amino acid = 5-L-glutamyl amino acid + an N-terminal L-alpha-aminoacyl-[peptide] [RHEA:23904]
  leukotriene C4 + H2O = leukotriene D4 + L-glutamate [RHEA:31563]
  S-[(2E,6E,10E)-geranylgeranyl]-L-glutathione + H2O = S-[(2E,6E,10E)-geranylgeranyl]-L-cysteinylglycine + L-glutamate [RHEA:65120]
Member: glutathione gamma-glutamate hydrolase (EC 3.4.19.13); gamma-glutamyltransferase (EC 2.3.2.2); leukotriene-C4 hydrolase (EC 3.4.19.14). Genes: ENSANAG00000020990.1 (A0A2K5CB47)
  an S-substituted glutathione + H2O = an S-substituted L-cysteinylglycine + L-glutamate [RHEA:59468]
  glutathione + H2O = L-cysteinylglycine + L-glutamate [RHEA:28807]
  an N-terminal (5-L-glutamyl)-[peptide] + an alpha-amino acid = 5-L-glutamyl amino acid + an N-terminal L-alpha-aminoacyl-[peptide] [RHEA:23904]
  leukotriene C4 + H2O = leukotriene D4 + L-glutamate [RHEA:31563]
  S-[(2E,6E,10E)-geranylgeranyl]-L-glutathione + H2O = S-[(2E,6E,10E)-geranylgeranyl]-L-cysteinylglycine + L-glutamate [RHEA:65120]

Pathway: glutathione metabolism (sulfur metabolism) in Aotus nancymaae.
